Organism: Cardamine hirsuta
Source: MapMan bin assignment (PLAZA 5.0)

NAD-dependent (1):
CARHR078250

NADP-dependent (1):
CARHR117830

MapMan bin: Cellular respiration > glycolysis > cytosolic glycolysis > glyceraldehyde 3-phosphate dehydrogenase activities
Identifier: 2.1.1.4
Parent bin: Cellular respiration > glycolysis > cytosolic glycolysis
Child terms with annotated genes: Cellular respiration > glycolysis > cytosolic glycolysis > glyceraldehyde 3-phosphate dehydrogenase activities > NAD-dependent glyceraldehyde 3-phosphate dehydrogenase (1); Cellular respiration > glycolysis > cytosolic glycolysis > glyceraldehyde 3-phosphate dehydrogenase activities > NADP-dependent glyceraldehyde 3-phosphate dehydrogenase (1)
